# Protein modification > glycosylation > N-linked glycosylation > dolichol-phosphate-linked oligosaccharide precursor assembly > ALG13-ALG14 UDP-N-acetylglucosamine transferase heterodimer > membrane-anchor component ALG14

Organism: Arabidopsis thaliana
Source: MapMan bin assignment (PLAZA 5.0)

Genes assigned to this bin (1):
- AT4G18230 (UDP-N-acetylglucosamine transferase subunit ALG14-like protein)

Identifier: 18.1.1.4.2.2
Parent bin: Protein modification > glycosylation > N-linked glycosylation > dolichol-phosphate-linked oligosaccharide precursor assembly > ALG13-ALG14 UDP-N-acetylglucosamine transferase heterodimer
